Organism: Desulfovibrio ferrophilus. Proteins placed by automatic annotation (unreviewed entries).

Sub-pathway: deamido-NAD(+) from nicotinate D-ribonucleotide
Step 1 of 1: nicotinate-nucleotide adenylyltransferase (EC 2.7.7.18). Genes: nadD (DFE_0208, A0A2Z6AUM3)
  nicotinate beta-D-ribonucleotide + ATP + H(+) = deamido-NAD(+) + diphosphate [RHEA:22860]

Sub-pathway: NAD(+) from deamido-NAD(+) (L-Gln route)
Step 1 of 1: NAD(+) synthase (glutamine-hydrolyzing) (EC 6.3.5.1). Genes: nadE (DFE_1258, A0A2Z6AXK3)
  deamido-NAD(+) + L-glutamine + ATP + H2O = L-glutamate + AMP + diphosphate + NAD(+) + H(+) [RHEA:24384]

Sub-pathway: iminoaspartate from L-aspartate (oxidase route)
Step 1 of 1: L-aspartate oxidase (EC 1.4.3.16). Genes: DFE_1034 (A0A2Z6AX16)
  L-aspartate + O2 = iminosuccinate + H2O2 [RHEA:25876]

Not placed at a step:
Other members. Genes: DFE_1033 (A0A2Z6AWX9), DFE_1032 (A0A2Z6AX28)

Pathway: NAD(+) biosynthesis (cofactor biosynthesis) in Desulfovibrio ferrophilus.
